Organism: Mus musculus (translated from human by orthology)
Evidence: text mining, prediction, high-throughput screens or automatic expansion of pathway diagrams; not curated as such by hand

Text-mined or predicted regulation:
1. Transcription factors without a cited paper, each regulates transcription of [this gene product]: Ctcf [ENCODE-proximal]; Spi1 [ARACNe-GTEx, PAZAR, DoRothEA confidence D]; Tal1, Vdr [PAZAR, DoRothEA confidence D]

Target: Fut7
Identifier: Q11131
Protein name: Alpha-(1,3)-fucosyltransferase 7